Folate metabolism in Bacillus thermoamylovorans 1A1
Subsystem of AGORA2 Bacillus thermoamylovorans 1A1, a genome-scale metabolic model of Bacillus thermoamylovorans 1A1, version 2.01. It holds 23 reactions and 18 genes.

reaction | equation | compartment | EC | gene rule | PMID
4-amino-4-deoxychorismate synthase | chorismate + L-glutamine -> 4-amino-4-deoxychorismate + L-glutamate | cytosol | 2.6.1.85 | g.239847.CDS.337 | -
dihydrofolate synthase | ATP + Dihydropteroate + L-glutamate -> ADP + 7,8-Dihydrofolate + H+ + phosphate | cytosol | 6.3.2.12 | g.239847.CDS.2183 and g.239847.CDS.2183 | -
dihydrofolate reductase | 7,8-Dihydrofolate + NADP+ <-> Folate + NADPH | cytosol | 1.5.1.3 | g.239847.CDS.802 or g.239847.CDS.2519 | -
Dihydrofolate Reductase | 7,8-Dihydrofolate + H+ + NADPH <-> NADP+ + 5,6,7,8-Tetrahydrofolate | cytosol | 1.5.1.3 | g.239847.CDS.2519 or g.239847.CDS.802 | -
TetrahydrofolateL-glutamate gamma-ligase (ADP-forming) | ATP + L-glutamate + 5,6,7,8-Tetrahydrofolate -> ADP + H+ + phosphate + Tetrahydrofolyl-[Glu](2) | cytosol | 6.3.2.17 | g.239847.CDS.2183 and g.239847.CDS.2183 | -
Formate-Tetrahydrofolate Ligase | ATP + Formate + 5,6,7,8-Tetrahydrofolate -> 10-Formyltetrahydrofolate + ADP + phosphate | cytosol | 6.3.2.17 | g.239847.CDS.2011 | -
Folylpolyglutamate Synthetase (10Fthf) | 10-Formyltetrahydrofolate + ATP + 4 L-glutamate -> 10-formyltetrahydrofolate-[Glu](5) + ADP + 3 H2O + H+ + phosphate | cytosol | 6.3.2.17 | g.239847.CDS.2183 and g.239847.CDS.2183 | -
Methenyltetrahydrofolate Cyclohydrolase | H2O + 5,10-Methenyltetrahydrofolate <-> 10-Formyltetrahydrofolate + H+ | cytosol | 3.5.4.9 | g.239847.CDS.2011 or (g.239847.CDS.2267 and g.239847.CDS.2267) | -
Glutamate formiminotransferase (EC 2.1.2.5) @ Glutamate formyltransferase | 5-Formiminotetrahydrofolate + L-glutamate <-> N-Formimidoyl-L-glutamate + H+ + 5,6,7,8-Tetrahydrofolate | cytosol | 2.1.2.5 | g.239847.CDS.1190 | -
Glycine Cleavage System | Glycine + NAD+ + 5,6,7,8-Tetrahydrofolate -> CO2 + 5,10-Methylenetetrahydrofolate + NADH + Ammonium | cytosol | 2.1.2.10 | g.239847.CDS.807 | -
methylenetetrahydrofolate reductase NADPH2 | 5-Methyltetrahydrofolate + NADP+ <-> 2 H+ + 5,10-Methylenetetrahydrofolate + NADPH | cytosol | 1.5.1.20 | g.239847.CDS.1574 or g.239847.CDS.1091 | -
Methylenetetrahydrofolate Dehydrogenase (NADP) | 5,10-Methylenetetrahydrofolate + NADP+ <-> 5,10-Methenyltetrahydrofolate + NADPH | cytosol | 1.5.1.5 | g.239847.CDS.2267 and g.239847.CDS.2267 | -
aminomethyltransferase | 5-formyltetrahydrofolate(2-) + H+ <-> H2O + 5,10-Methenyltetrahydrofolate | cytosol | - | g.239847.CDS.807 | -
alkaline phosphatase (Dihydroneopterin) | 7,8-dihydroneopterin 3-triphosphate(4-) + 3 H2O -> Dihydroneopterin + 2 H+ + 3 phosphate | cytosol | 3.1.3.1 | g.239847.CDS.230 | -
dihydroneopterin aldolase | Dihydroneopterin -> 2-Amino-4-hydroxy-6-hydroxymethyl-7,8-dihydropteridine + glycolaldehyde | cytosol | 4.1.2.25 | g.239847.CDS.170 | -
dihydropteroate synthase | 2-Amino-4-hydroxy-6-hydroxymethyl-7,8-dihydropteridine + 4-Aminobenzoate -> Dihydropteroate + H2O | cytosol | 2.5.1.15 | g.239847.CDS.405 | -
2-amino-4-hydroxy-6-hydroxymethyldihydropteridine diphosphokinase | 2-Amino-4-hydroxy-6-hydroxymethyl-7,8-dihydropteridine + ATP -> 2-Amino-4-hydroxy-6-hydroxymethyl-7,8-dihydropteridine diphosphate + AMP + H+ | cytosol | 2.7.6.3 | g.239847.CDS.900 | -
dihydropteroate synthase | 2-Amino-4-hydroxy-6-hydroxymethyl-7,8-dihydropteridine diphosphate + 4-Aminobenzoate -> Dihydropteroate + Diphosphate | cytosol | 2.5.1.15 | g.239847.CDS.405 | -
5-Formethyltetrahydrofolate Cyclo-Ligase | 5-formyltetrahydrofolate(2-) + ATP -> ADP + 5,10-Methenyltetrahydrofolate + phosphate | cytosol | 6.3.3.2 | g.239847.CDS.2672 | -
GTP 7, 8-8, 9-Dihydrolase | GTP + H2O -> Formamidopyrimidine nucleoside triphosphate | cytosol | 3.5.4.16 | g.239847.CDS.2893 or (g.239847.CDS.262 or g.239847.CDS.2590) | -
Formamidopyrimidine Nucleoside Triphosphate 7, 8-8, 9-Dihydrolase | Formamidopyrimidine nucleoside triphosphate + H2O -> 2,5-Diaminopyrimidine nucleoside triphosphate + Formate + H+ | cytosol | 3.5.4.16 | g.239847.CDS.2893 or (g.239847.CDS.262 or g.239847.CDS.2590) | -
GTP 7, 8-8, 9-Dihydrolase | 2,5-Diaminopyrimidine nucleoside triphosphate -> 2,5-Diamino-6-(5-triphosphoryl-3,4-trihydroxy-2-oxopentyl)- amino-4-oxopyrimidine | cytosol | 3.5.4.16 | g.239847.CDS.2893 or (g.239847.CDS.2590 or g.239847.CDS.262) | -
2-Amino-4-Hydroxy-6- (Erythro-1, 2, 3-Trihydroxypropyl) Dihydropteridine Triphosphate 7, 8-8, 9-Dihydrolase | 7,8-dihydroneopterin 3-triphosphate(4-) + H2O -> 2,5-Diamino-6-(5-triphosphoryl-3,4-trihydroxy-2-oxopentyl)- amino-4-oxopyrimidine | cytosol | 3.5.4.16 | g.239847.CDS.2893 or (g.239847.CDS.262 or g.239847.CDS.2590) | -

Genes: g.239847.CDS.337, g.239847.CDS.230, g.239847.CDS.802, g.239847.CDS.2519, g.239847.CDS.2183, g.239847.CDS.170, g.239847.CDS.405, g.239847.CDS.807, g.239847.CDS.2672, g.239847.CDS.2011, g.239847.CDS.1190, g.239847.CDS.900, g.239847.CDS.1574, g.239847.CDS.1091, g.239847.CDS.2267, g.239847.CDS.2893, g.239847.CDS.262, g.239847.CDS.2590